# Coagulation factor Va (Coagulation factor V, F5, UniProt Q28108)

Organism: Bos taurus

## Function
Central regulator of hemostasis. It serves as a critical cofactor for the prothrombinase activity of factor Xa that results in the activation of prothrombin to thrombin.

## Reactions it takes part in
Coagulation factor V => Coagulation factor Va; catalysed by Thrombin